Pathway: Flagellar assembly - Bacillus amyloliquefaciens XH7
KEGG pathway bxh02040
Organism: Bacillus amyloliquefaciens XH7 (Prokaryotes > Bacteria > Bacilli > Bacillus)
Projected from a reference pathway through KEGG orthologs, so not all of it need apply to this organism.
Class: Cellular Processes > Cell motility

## Genes
- fliE (BAXH7_01842): flagellar hook-basal body protein FliE [K02408]
- fliF (BAXH7_01841): flagellar MS-ring protein [K02409]
- fliG (BAXH7_01840): flagellar motor switch protein G [K02410]
- fliH (BAXH7_01839): flagellar assembly protein H [K02411]
- fliI (BAXH7_01838): flagellum-specific ATP synthase [K02412; EC 7.4.2.8]
- fliJ (BAXH7_01837): flagellar biosynthesis chaperone [K02413]
- fliK (BAXH7_01835): flagellar hook-length control protein [K02414]
- fliL (BAXH7_01831): flagellar basal body-associated protein FliL [K02415]
- fliM (BAXH7_01830): flagellar motor switch protein FliM [K02416]
- fliY (BAXH7_01829): flagellar motor switch protein [K02417]
- fliZ (BAXH7_01827): flagellar biosynthesis protein FliZ [K02418]
- fliP (BAXH7_01826): flagellar biosynthesis protein FliP [K02419]
- fliQ (BAXH7_01825): flagellar biosynthesis protein FliQ [K02420]
- fliR (BAXH7_01824): flagellar biosynthesis protein FliR [K02421]
- flhA (BAXH7_01822): flagellar biosynthesis protein FlhA [K02400]
- flhB (BAXH7_01823): flagellar biosynthesis protein FlhB [K02401]
- flgB (BAXH7_01844): flagellar basal body rod protein FlgB [K02387]
- flgC (BAXH7_01843): flagellar basal body rod protein FlgC [K02388]
- flgD (BAXH7_01834): flagellar basal body rod modification protein [K02389]
- flgG (BAXH7_01833): flagellar basal body rod protein FlgG [K02390]
- flhO (BAXH7_03773): flagellar hook-basal body complex protein [K02391]
- flhP (BAXH7_03772): flagellar hook-basal body complex protein [K02392]
- flgK (BAXH7_03665): flagellar hook-associated protein FlgK [K02396]
- flgL (BAXH7_03664): flagellar hook-associated protein FlgL [K02397]
- hag (BAXH7_03660): flagellin [K02406]
- fliD (BAXH7_03659): flagellar capping protein [K02407]
- fliS (BAXH7_03658): flagellar protein [K02422]
- fliT (BAXH7_03657): flagellar protein [K02423]
- motA (BAXH7_02105): flagellar motor protein MotA [K02556]
- ytxD (BAXH7_02995): flagellar motor protein MotP [K02556]
- motB (BAXH7_02106): flagellar motor protein MotB [K02557]
- ytxE (BAXH7_02994): flagellar motor protein MotS [K02557]
- flgM (BAXH7_03667): anti-sigma factor repressor of sigma(D)-dependent transcription [K02398]
- yckK (BAXH7_00334): probable amino-acid ABC transporter extracellular binding protein [K02424]
- rpoD (BAXH7_02640): RNA polymerase sigma factor RpoD [K03086]
- sigL (BAXH7_03551): RNA polymerase sigma-54 factor [K03092]
- sigD (BAXH7_01814): RNA polymerase sigma factor SigD [K02405]
